One subsystem of AGORA2 Stenotrophomonas maltophilia ATCC 19867, a genome-scale metabolic model of Stenotrophomonas maltophilia ATCC 19867, version 2.01: 30 reactions and 16 genes.

1. 3-deoxy-D-manno-octulosonic-acid 8-phosphate synthease, reversible, EC 2.5.1.55
   D-Arabinose 5-phosphate + H2O + Phosphoenolpyruvate <-> 3-Deoxy-D-manno-octulosonate 8-phosphate + phosphate  (cytosol)
   Genes: kdsA [G370_RS0100805]

2. 3-deoxy-manno-octulosonate-8-phosphatase, EC 3.1.3.45
   H2O + 3-Deoxy-D-manno-octulosonate 8-phosphate -> 3-Deoxy-D-manno-2-octulosonate + phosphate  (cytosol)
   Genes: G370_RS0103905

3. 3-deoxy-manno-octulosonate cytidylyltransferase, EC 2.7.7.38
   CTP + 3-Deoxy-D-manno-2-octulosonate -> CMP-3-deoxy-D-manno-octulosonate + Diphosphate  (cytosol)
   Genes: (kdsB [WP_019658995.1] or kdsB [G370_RS0101420]) or (G370_RS0112080 or G370_RS0102150 [WP_019659125.1] or G370_RS0112080 [WP_019660829.1] or G370_RS0102150)

4. 3-deoxy-D-manno-octulosonic acid transferase, EC 2.4.99.13
   CMP-3-deoxy-D-manno-octulosonate + KDO-lipid IV(A) <-> CMP + H+ + KDO(2)-lipid IV(A)  (cytosol)

5. Endotoxin Synthesis (lauroyl transferase), EC 2.3.1.-
   Dodecanoyl-ACP (n-C12:0ACP) + KDO(2)-lipid IV(A) -> acyl carrier protein + KDO(2)-lipid IV(A) with laurate  (cytosol)
   Genes: G370_RS0119300 or G370_RS0111740

6. Endotoxin Synthesis (myristoyl transferase), EC 2.3.1.-
   KDO(2)-lipid IV(A) with laurate + Myristoyl-ACP (n-C14:0ACP) -> acyl carrier protein + KDO(2)-lipid (A)  (cytosol)

7. heptosyltransferase I (LPS core synthesis), EC 2.4.1.-
   ADP-L-glycero-D-manno-heptose + KDO(2)-lipid (A) -> ADP + H+ + heptosyl-kdo2-lipidA  (cytosol)

8. heptosyltransferase II (LPS core synthesis), EC 2.4.1.-
   ADP-L-glycero-D-manno-heptose + heptosyl-kdo2-lipidA -> ADP + H+ + heptosyl-heptosyl-kdo2-lipidA  (cytosol)
   Genes: G370_RS0104325

9. LPS heptose kinase I (LPS core synthesis), EC 2.7.1.166
   ATP + heptosyl-heptosyl-kdo2-lipidA -> ADP + H+ + phospho-heptosyl-heptosyl-kdo2-lipidA  (cytosol)

10. heptosyltransferase III (LPS core synthesis), EC 2.4.1.-
   ADP-L-glycero-D-manno-heptose + phospho-heptosyl-heptosyl-kdo2-lipidA -> ADP + H+ + heptosyl-phospho-heptosyl-heptosyl-kdo2-lipidA  (cytosol)

11. LPS heptose kinase II (LPS core synthesis), EC 2.7.1.167
   ATP + heptosyl-phospho-heptosyl-heptosyl-kdo2-lipidA -> ADP + H+ + phospho-heptosyl-phospho-heptosyl-heptosyl-kdo2-lipidA  (cytosol)

12. 3-deoxy-D-manno-octulosonic acid transferase III (LPS core biosynthesis), EC 2.4.99.12
   CMP-3-deoxy-D-manno-octulosonate + phospho-heptosyl-phospho-heptosyl-heptosyl-kdo2-lipidA -> CMP + H+ + kdo-phospho-heptosyl-phospho-heptosyl-heptosyl-kdo2-lipidA  (cytosol)

13. rhamnosyltransferase I (LPS core biosynthesis), EC 2.4.1.-
   dTDP-L-rhamnose + kdo-phospho-heptosyl-phospho-heptosyl-heptosyl-kdo2-lipidA -> dTDP + H+ + inner core oligosaccharide lipid A (E coli)  (cytosol)

14. glucosyltransferase I (LPS core synthesis), EC 2.4.1.-
   inner core oligosaccharide lipid A (E coli) + UDPglucose -> glucosyl-inner core oligosaccharide lipid A + H+ + UDP  (cytosol)

15. galactosyltransferase I (LPS core synthesis), EC 2.4.1.-
   glucosyl-inner core oligosaccharide lipid A + UDPglucose -> galactosyl-glucosyl-inner core oligosaccharide lipid A + H+ + UDP  (cytosol)

16. glucosyltransferase II (LPS core synthesis), EC 2.4.1.-
   galactosyl-glucosyl-inner core oligosaccharide lipid A + UDPglucose -> glucosyl-galactosyl-glucosyl-inner core oligosaccharide lipid A + H+ + UDP  (cytosol)

17. glucosyltransferase III (LPS core synthesis), EC 2.4.1.-
   glucosyl-galactosyl-glucosyl-inner core oligosaccharide lipid A + UDPglucose -> glucosyl-glucosyl-galactosyl-glucosyl-inner core oligosaccharide lipid A + H+ + UDP  (cytosol)

18. heptosyltransferase IV (LPS core synthesis), EC 2.4.1.56
   ADP-L-glycero-D-manno-heptose + glucosyl-glucosyl-galactosyl-glucosyl-inner core oligosaccharide lipid A -> ADP + core oligosaccharide lipid A + H+  (cytosol)

19. 3-deoxy-D-manno-octulosonic acid transferase, EC 2.4.99.12
   CMP-3-deoxy-D-manno-octulosonate + 2,3,23-Tetrakis(beta-hydroxymyristoyl)-D-glucosaminyl-1,6-beta-D-glucosamine 1,4-bisphosphate -> CMP + H+ + KDO-lipid IV(A)  (cytosol)

20. sedoheptulose 7-phosphate isomerase (reversible), EC 5.3.1.-
   Sedoheptulose 7-phosphate <-> D-Glycero-D-manno-heptose 7-phosphate  (cytosol)

21. D-glycero-D-manno-heptose 7-phosphate kinase, EC 2.7.1.167, 2.7.7.70
   ATP + D-Glycero-D-manno-heptose 7-phosphate -> ADP + D-Glycero-D-manno-heptose 1,7-bisphosphate + H+  (cytosol)

22. D-glycero-D-manno-heptose 1,7-bisphosphate phosphatase, EC 3.1.3.82, 3.1.3.83
   D-Glycero-D-manno-heptose 1,7-bisphosphate + H2O -> D-Glycero-D-manno-heptose 1-phosphate + phosphate  (cytosol)
   Genes: otsB [WP_010481547.1]

23. D-glycero-D-manno-hepose 1-phosphate adenyltransferase, EC 2.7.1.167, 2.7.7.70
   ATP + D-Glycero-D-manno-heptose 1-phosphate + H+ -> ADP-D-glycero-D-manno-heptose + Diphosphate  (cytosol)

24. ADP-D-glycero-D-manno-heptose epimerase, EC 5.1.3.20
   ADP-D-glycero-D-manno-heptose -> ADP-L-glycero-D-manno-heptose  (cytosol)

25. dTDP-4-dehydrorhamnose reductase, reversible, EC 1.1.1.133
   dTDP-4-dehydro-6-deoxy-L-mannose(2-) + H+ + NADPH <-> dTDP-L-rhamnose + NADP+  (cytosol)
   Genes: rfbD [G370_RS0112920] or rfbD [G370_RS0112920]

26. UDP-3-O-acetylglucosamine deacetylase, EC 3.5.1.108
   H2O + UDP-3-O-(3-hydroxytetradecanoyl)-N-acetylglucosamine -> Acetate + UDP-3-O-(3-hydroxytetradecanoyl)-D-glucosamine  (cytosol)
   Genes: lpxC [WP_019661076.1] or lpxC [G370_RS0113480]

27. UDP-3-O-(3-hydroxymyristoyl)glucosamine acyltransferase, EC 2.3.1.191
   (R)-3-Hydroxytetradecanoyl-[acyl-carrier protein] + UDP-3-O-(3-hydroxytetradecanoyl)-D-glucosamine -> acyl carrier protein + H+ + UDP-2,3-bis(3-hydroxytetradecanoyl)glucosamine  (cytosol)
   Genes: lpxD [G370_RS0102170]

28. Lipid A disaccaride synthase, EC 2.4.1.182
   2,3-Bis(3-hydroxytetradecanoyl)-beta-D-glucosaminyl 1-phosphate + UDP-2,3-bis(3-hydroxytetradecanoyl)glucosamine -> H+ + Lipid A Disaccharide + UDP  (cytosol)
   Genes: WP_019659130.1 or lpxB [G370_RS0102185]

29. Tetraacyldisaccharide 4kinase, EC 2.7.1.130
   ATP + Lipid A Disaccharide -> ADP + H+ + 2,3,23-Tetrakis(beta-hydroxymyristoyl)-D-glucosaminyl-1,6-beta-D-glucosamine 1,4-bisphosphate  (cytosol)
   Genes: lpxK [WP_019658996.1] or lpxK [G370_RS0101425]

30. UDP-sugar hydrolase, EC 3.6.1.45
   H2O + UDP-2,3-bis(3-hydroxytetradecanoyl)glucosamine -> 2 H+ + 2,3-Bis(3-hydroxytetradecanoyl)-beta-D-glucosaminyl 1-phosphate + UMP  (cytosol)
   Genes: lpxH [WP_019659544.1] or lpxH [G370_RS0104535]

Genes: G370_RS0119300, G370_RS0111740, otsB, G370_RS0104325, kdsB, G370_RS0112080, G370_RS0102150, G370_RS0103905, kdsA, WP_019659130.1, lpxB, rfbD, lpxK, lpxD, lpxC, lpxH

Subsystem: Lipopolysaccharide biosynthesis